Organism: Treponema peruense. Proteins placed by automatic annotation (unreviewed entries).

Member: galactokinase (EC 2.7.1.6). Genes: galK (IWA51_09275, A0A7T3V690)
  alpha-D-galactose + ATP = alpha-D-galactose 1-phosphate + ADP + H(+) [RHEA:13553]
Member: UDP-glucose--hexose-1-phosphate uridylyltransferase (EC 2.7.7.12). Genes: galT (IWA51_04390, A0A7T3REX4)
  alpha-D-galactose 1-phosphate + UDP-alpha-D-glucose = alpha-D-glucose 1-phosphate + UDP-alpha-D-galactose [RHEA:13989]
Member: UDP-glucose 4-epimerase (EC 5.1.3.2). Genes: galE (IWA51_04440, A0A7T3RF05)
  UDP-alpha-D-glucose = UDP-alpha-D-galactose [RHEA:22168]

Pathway: galactose metabolism (carbohydrate metabolism) in Treponema peruense.
